One subsystem of phaeogem Schizocladia ischiensis, a genome-scale metabolic model of Schizocladia ischiensis: 3 reactions and 3 genes.

1. GTP 7,8-8,9-dihydrolase
   GTP + H2O → H+ + formate + 7,8-dihydroneopterin 3'-triphosphate  (cytosol)
   Genes: S_ischiensis_contig74_18750_1

2. RXN-18377
   7,8-dihydroneopterin 3'-triphosphate → 6-(hydroxymethyl)-7,8-dihydropterin + glycolaldehyde triphosphate  (cytosol)
   Genes: S_ischiensis_contig3_9348_1

3. ATP:2-amino-4-hydroxy-6-hydroxymethyl-7,8-dihydropteridine
   6-(hydroxymethyl)-7,8-dihydropterin + ATP → H+ + (7,8-dihydropterin-6-yl)methyl diphosphate + AMP  (cytosol)
   Genes: S_ischiensis_contig1_324_1

Genes: S_ischiensis_contig74_18750_1, S_ischiensis_contig1_324_1, S_ischiensis_contig3_9348_1

Subsystem: 6-hydroxymethyl-dihydropterin diphosphate biosynthesis IV (Plasmodium)